# Chronic myeloid leukemia - Felis catus (domestic cat)
KEGG pathway fca05220
Organism: Felis catus (domestic cat) (Eukaryotes > Animals > Mammals > Carnivora)
The steps and any description are KEGG's general ones. This genome's genes are matched to them by orthology.
Class: Human Diseases > Cancer: specific types

Chronic myeloid leukemia (CML) is a clonal myeloproliferative disorder of a pluripotent stem cell. The natural history of CML has a triphasic clinical course comprising of an initial chronic phase (CP), which is characterized by expansion of functionally normal myeloid cells, followed by an accelerated phase (AP) and finally a more aggressive blast phase (BP), with loss of terminal differentiation capacity. On the cellular level, CML is associated with a specific chromosome abnormality, the t(9; 22) reciprocal translocation that forms the Philadelphia (Ph) chromosome. The Ph chromosome is the result of a molecular rearrangement between the c-ABL proto-oncogene on chromosome 9 and the BCR (breakpoint cluster region) gene on chromosome 22. The BCR/ABL fusion gene encodes p210 BCR/ABL, an oncoprotein, which, unlike the normal p145 c-Abl, has constitutive tyrosine kinase activity and is predominantly localized in the cytoplasm. While fusion of c-ABL and BCR is believed to be the primary cause of the chronic phase of CML, progression to blast crisis requires other molecular changes. Common secondary abnormalities include mutations in TP53, RB, and p16/INK4A, or overexpression of genes such as EVI1. Additional chromosome translocations are also observed,such as t(3;21)(q26;q22), which generates AML1-EVI1.

Interactions and regulation (reference wiring, genes placed by orthology)
- Key: -> activation, -| inhibition, => induced expression, =| repressed expression, --- binding, -+- dissociation, ..> indirect effect, -/- lost interaction, ... state change.
- ABL1/BCR -> GRB2; STAT5A/STAT5B
- ABL1/BCR -> the complex of CRKL/CRK + CBL; SHC1 group (SHC1, SHC2, SHC3, SHC4) (phosphorylation)
- ABL1/BCR ..> MYC
- the complex of CRKL/CRK + CBL -> PIK3CD group (PIK3CD, PIK3CB, PIK3CA, PIK3R1, PIK3R3, PIK3R2)
- PIK3CD group is linked to AKT1/AKT3/AKT2 via Phosphatidylinositol-3,4,5-trisphosphate
- AKT1/AKT3/AKT2 -> CHUK/IKBKB/IKBKG; MDM2 (phosphorylation)
- AKT1/AKT3/AKT2 -| BAD; CDKN1B (phosphorylation)
- BAD -| BCL2L1
- CHUK/IKBKB/IKBKG phosphorylates NFKBIA
- MDM2 -| TP53
- GRB2 -> GAB2; SOS1/SOS2
- GAB2 -> PIK3CD group; PTPN11/101082222 [PTPN11]
- SOS1/SOS2 -> HRAS/KRAS/NRAS
- HRAS/KRAS/NRAS -> BRAF/RAF1/ARAF
- BRAF/RAF1/ARAF -> MAP2K1/MAP2K2 (phosphorylation)
- MAP2K1/MAP2K2 -> MAPK1/MAPK3 (phosphorylation)
- STAT5A/STAT5B => BCL2L1
- NFKB1/RELA -+- NFKBIA
- CDKN2A -/- MDM2
- TP53 => CDKN1A
- CDKN1A -| the complex of CDK4/CDK6 + CCND1
- the complex of CDK4/CDK6 + CCND1 phosphorylates RB1
- CDKN2A -/- the complex of CDK4/CDK6 + CCND1
- TP53 -/- CDKN1A; GADD45B/GADD45G; BAX; BAK1; DDB2; POLK
- E2F1/E2F2/E2F3 -+- RB1
- TGFB1/TGFB2/TGFB3 -> the complex of TGFBR2 + TGFBR1
- the complex of TGFBR2 + TGFBR1 -> SMAD3 (phosphorylation)
- SMAD4 --- SMAD3
- MECOM -> the complex of HDAC2/HDAC1 + CTBP1/CTBP2
- MECOM/RUNX1 -> the complex of HDAC2/HDAC1 + CTBP1/CTBP2

Genes
- BCR (101101671): breakpoint cluster region protein isoform X1 [K08878; EC 2.7.11.1]
- ABL1 (101087622): tyrosine-protein kinase ABL1 isoform X1 [K06619; EC 2.7.10.2]
- CRKL (101084908): crk-like protein [K04438]
- CRK (101086100): adapter molecule crk isoform X1 [K04438]
- CBL (101096508): E3 ubiquitin-protein ligase CBL [K04707; EC 2.3.2.27]
- PIK3CD (101094274): phosphatidylinositol 4,5-bisphosphate 3-kinase catalytic subunit delta isoform isoform X1 [K00922; EC 2.7.1.153]
- PIK3CB (101091892): LOW QUALITY PROTEIN: phosphatidylinositol 4,5-bisphosphate 3-kinase catalytic subunit beta isoform [K00922; EC 2.7.1.153]
- PIK3CA (101097413): phosphatidylinositol 4,5-bisphosphate 3-kinase catalytic subunit alpha isoform [K00922; EC 2.7.1.153]
- PIK3R1 (100271864): phosphatidylinositol 3-kinase regulatory subunit alpha isoform X3 [K02649]
- PIK3R3 (101093286): phosphatidylinositol 3-kinase regulatory subunit gamma isoform X1 [K02649]
- PIK3R2 (101093586): phosphatidylinositol 3-kinase regulatory subunit beta [K02649]
- AKT1 (101087931): RAC-alpha serine/threonine-protein kinase [K04456; EC 2.7.11.1]
- AKT3 (101092818): RAC-gamma serine/threonine-protein kinase isoform X2 [K04456; EC 2.7.11.1]
- AKT2 (100499544): RAC-beta serine/threonine-protein kinase isoform X1 [K04456; EC 2.7.11.1]
- BAD (768269): bcl2-associated agonist of cell death [K02158]
- BCL2L1 (493701): bcl-2-like protein 1 [K04570]
- CHUK (101095617): inhibitor of nuclear factor kappa-B kinase subunit alpha isoform X1 [K04467; EC 2.7.11.10]
- IKBKB (100142682): inhibitor of nuclear factor kappa-B kinase subunit beta isoform X2 [K07209; EC 2.7.11.10]
- IKBKG (101086544): NF-kappa-B essential modulator isoform X1 [K07210]
- NFKBIA (101090622): NF-kappa-B inhibitor alpha [K04734]
- NFKB1 (100142683): nuclear factor NF-kappa-B p105 subunit isoform X1 [K02580]
- RELA (101096604): transcription factor p65 [K04735]
- MDM2 (493939): E3 ubiquitin-protein ligase Mdm2 [K06643; EC 2.3.2.27]
- TP53 (493847): cellular tumor antigen p53 [K04451]
- CDKN1B (493958): cyclin-dependent kinase inhibitor 1B [K06624]
- GRB2 (101099916): growth factor receptor-bound protein 2 isoform X1 [K04364]
- GAB2 (101101410): GRB2-associated-binding protein 2 isoform X2 [K08091]
- PTPN11 (101085500): tyrosine-protein phosphatase non-receptor type 11 isoform X1 [K07293; EC 3.1.3.48]
- 101082222: tyrosine-protein phosphatase non-receptor type 11 [K07293; EC 3.1.3.48]
- SOS1 (101098862): son of sevenless homolog 1 isoform X1 [K03099]
- SOS2 (101088847): LOW QUALITY PROTEIN: son of sevenless homolog 2 [K03099]
- HRAS (751103): GTPase HRas isoform X1 [K02833]
- KRAS (751104): GTPase KRas [K07827]
- NRAS (751105): GTPase NRas [K07828]
- RAF1 (101096047): RAF proto-oncogene serine/threonine-protein kinase isoform X2 [K04366; EC 2.7.11.1]
- ARAF (101089839): serine/threonine-protein kinase A-Raf [K08845; EC 2.7.11.1]
- BRAF (101092346): serine/threonine-protein kinase B-raf isoform X4 [K04365; EC 2.7.11.1]
- MAP2K1 (101081387): dual specificity mitogen-activated protein kinase kinase 1 isoform X2 [K04368; EC 2.7.12.2]
- MAP2K2 (101100281): dual specificity mitogen-activated protein kinase kinase 2 isoform X1 [K04369; EC 2.7.12.2]
- MAPK1 (101087614): mitogen-activated protein kinase 1 [K04371; EC 2.7.11.24]
- MAPK3 (101087958): mitogen-activated protein kinase 3 [K04371; EC 2.7.11.24]
- SHC1 (101092911): LOW QUALITY PROTEIN: SHC-transforming protein 1 [K06279]
- SHC2 (101083489): SHC-transforming protein 2 isoform X1 [K17447]
- SHC3 (101095865): SHC-transforming protein 3 [K17448]
- SHC4 (101099050): SHC-transforming protein 4 [K17449]
- MYC (100379628): myc proto-oncogene protein [K04377]
- STAT5A (101090913): signal transducer and activator of transcription 5A isoform X1 [K11223]
- STAT5B (101090663): LOW QUALITY PROTEIN: signal transducer and activator of transcription 5B [K11224]
- CDKN2A (101089220): cyclin-dependent kinase inhibitor 2A [K06621]
- CDKN1A (493943): cyclin-dependent kinase inhibitor 1 [K06625]
- CCND1 (100037407): G1/S-specific cyclin-D1 [K04503]
- CDK4 (101097903): cyclin-dependent kinase 4 isoform X2 [K02089; EC 2.7.11.22]
- CDK6 (100037415): cyclin-dependent kinase 6 [K02091; EC 2.7.11.22]
- RB1 (101101356): retinoblastoma-associated protein isoform X1 [K06618]
- E2F1 (101098454): transcription factor E2F1 isoform X3 [K17454]
- E2F2 (101098067): transcription factor E2F2 [K09389]
- E2F3 (101089768): transcription factor E2F3 isoform X3 [K06620]
- GADD45B (101087971): growth arrest and DNA damage-inducible protein GADD45 beta [K04402]
- GADD45G (101086509): growth arrest and DNA damage-inducible protein GADD45 gamma [K04402]
- BAX (493837): apoptosis regulator BAX [K02159]
- BAK1 (101093435): bcl-2 homologous antagonist/killer [K14021]
- DDB2 (101092211): DNA damage-binding protein 2 isoform X1 [K10140]
- POLK (101099613): DNA polymerase kappa isoform X1 [K03511; EC 2.7.7.7]
- TGFB1 (768263): transforming growth factor beta-1 isoform X2 [K13375]
- TGFB2 (101093414): transforming growth factor beta-2 isoform X2 [K13376]
- TGFB3 (101098469): transforming growth factor beta-3 isoform X1 [K13377]
- TGFBR1 (101094057): TGF-beta receptor type-1 isoform X1 [K04674; EC 2.7.11.30]
- TGFBR2 (101091725): TGF-beta receptor type-2 [K04388; EC 2.7.11.30]
- SMAD3 (101101387): mothers against decapentaplegic homolog 3 [K23605]
- SMAD4 (101093650): mothers against decapentaplegic homolog 4 isoform X1 [K04501]
- MECOM (101088775): MDS1 and EVI1 complex locus protein EVI1 isoform X2 [K04462; EC 2.1.1.367]
- RUNX1 (101084898): runt-related transcription factor 1 isoform X1 [K08367]
- CTBP1 (101095494): C-terminal-binding protein 1 isoform X3 [K04496; EC 1.1.1.428]
- CTBP2 (101099152): C-terminal-binding protein 2 isoform X1 [K04496; EC 1.1.1.428]
- HDAC2 (101088165): histone deacetylase 2 isoform X1 [K06067; EC 3.5.1.98]
- HDAC1 (101099228): histone deacetylase 1 isoform X3 [K06067; EC 3.5.1.98]

Compounds on the reference map, across all species
Phosphatidylinositol-3,4,5-trisphosphate

Related pathways
- MAPK signaling pathway; Cell cycle; p53 signaling pathway; PI3K-Akt signaling pathway; Apoptosis; TGF-beta signaling pathway; Hematopoietic cell lineage

References
- Ren R. Mechanisms of BCR-ABL in the pathogenesis of chronic myelogenous leukaemia. Nat Rev Cancer 5:172-83 (2005) doi:10.1038/nrc1567
- Deininger MW et al. The molecular biology of chronic myeloid leukemia. Blood 96:3343-56 (2000)
- Calabretta B and Perrotti D. The biology of CML blast crisis. Blood 103:4010-22 (2004) doi:10.1182/blood-2003-12-4111
- Faderl S et al. The biology of chronic myeloid leukemia. N Engl J Med 341:164-72 (1999) doi:10.1056/NEJM199907153410306
- Mitani K. Molecular mechanisms of leukemogenesis by AML1/EVI-1. Oncogene 23:4263-9 (2004) doi:10.1038/sj.onc.1207777
- Dong M and Blobe GC. Role of transforming growth factor-beta in hematologic malignancies. Blood 107:4589-96 (2006) doi:10.1182/blood-2005-10-4169
- Kurokawa M et al. The t(3;21) fusion product, AML1/Evi-1, interacts with Smad3 and blocks transforming growth factor-beta-mediated growth inhibition of myeloid cells. Blood 92:4003-12 (1998) PMID:9834202
- Brusa G et al. p53 loss of function enhances genomic instability and accelerates clonal evolution of murine myeloid progenitors expressing the p(210)BCR-ABL tyrosine kinase. Haematologica 88:622-30 (2003)
- Baldwin AS. Control of oncogenesis and cancer therapy resistance by the transcription factor NF-kappaB. J Clin Invest 107:241-6 (2001) doi:10.1172/JCI11991
- Shin I et al. PKB/Akt mediates cell-cycle progression by phosphorylation of p27(Kip1) at threonine 157 and modulation of its cellular localization. Nat Med 8:1145-52 (2002) doi:10.1038/nm759
- Hantschel O et al. BCR-ABL uncouples canonical JAK2-STAT5 signaling in chronic myeloid leukemia. Nat Chem Biol 8:285-93 (2012) doi:10.1038/nchembio.775
